A KEGG organism pathway
Organism: Treponema succinifaciens (Prokaryotes > Bacteria > Spirochaetota > Treponema)
The steps and any description are KEGG's general ones. This genome's genes are matched to them by orthology.

[Genes]
* Tresu_0607: glycosyl transferase family 4 [K02851; EC 2.7.8.33, 2.7.8.35]

This pathway is O-Antigen repeat unit biosynthesis - Treponema succinifaciens.
KEGG pathway tsu00542
Class: Metabolism > Glycan biosynthesis and metabolism
